Organism: Musa acuminata
Source: MapMan bin assignment (PLAZA 5.0)

Genes assigned to this bin (5):
Ma03_g28280, Ma04_g11840, Ma06_g17690, Ma09_g24240, Ma10_g12620

MapMan bin: RNA biosynthesis > transcriptional regulation > transcription factor (HUA2)
Identifier: 15.5.47
Parent bin: RNA biosynthesis > transcriptional regulation
